Organism: Olea europaea
Source: MapMan bin assignment (PLAZA 5.0)

Genes assigned to this bin (10):
Oeu001305.1, Oeu015185.1, Oeu029772.1, Oeu033286.1, Oeu033989.1, Oeu041098.1, Oeu044202.1, Oeu058473.1, Oeu060299.1, Oeu060300.1

MapMan bin: Solute transport > carrier-mediated transport > APC superfamily > APC family > cationic amino acid transporter (CAT)
Identifier: 24.2.3.5.2
Parent bin: Solute transport > carrier-mediated transport > APC superfamily > APC family
